One subsystem of EMBL GEMs Clostridium uliginosum DSM 12992, a genome-scale metabolic model of Clostridium uliginosum DSM 12992: 79 reactions and 75 genes.
The model file names no subsystems; reactions are grouped by the subsystem or pathway that their identifiers have in BiGG, VMH, KEGG or MetaCyc, so a group may be only a fragment of its pathway.

reaction | equation | compartment | EC | gene rule | PMID
5-dehydro-D-gluconate reductase | 5-Dehydro-D-gluconate + H+ + NADPH <-> D-Gluconate + NADP+ | cytosol | 1.1.1.69 | WP_090087990.1 | -
Gluconokinase | ATP + D-Gluconate -> 6-Phospho-D-gluconate + ADP + H+ | cytosol | 2.7.1.12 | WP_090094490.1 | -
Arbutin 6-phosphate glucohydrolase | Arbutin 6-phosphate + H2O -> D-Glucose 6-phosphate + Hydroquinone | cytosol | 3.2.1.86 | WP_090091648.1 or WP_090091695.1 | -
Phosphoglucomutase | D-Glucose 1-phosphate <-> D-Glucose 6-phosphate | cytosol | 5.4.2.5 | WP_090087586.1 or WP_090091129.1 or WP_090091569.1 or WP_090091708.1 | -
Acetyl-CoA:acetoacetyl-CoA transferase | Acetoacetate + Acetyl-CoA -> Acetoacetyl-CoA + Acetate | cytosol | 2.8.3.8 | WP_090094409.1 and WP_090094410.1 | -
N-acetylmuramate 6-phosphate hydrolase | N-acetylmuramate 6-phosphate + H2O -> N-Acetyl-D-glucosamine 6-phosphate + D-Lactate | cytosol | 4.2.1.126 | WP_090091326.1 | -
N-acetylglucosamine-6-phosphate deacetylase | N-Acetyl-D-glucosamine 6-phosphate + H2O -> Acetate + D-Glucosamine 6-phosphate | cytosol | 3.5.1.25 | WP_090092723.1 | -
Glucosamine-6-phosphate deaminase | D-Glucosamine 6-phosphate + H2O -> D-Fructose 6-phosphate + Ammonium | cytosol | 3.5.99.6 | WP_090092717.1 | -
D-fructose 6-phosphate phosphatase | D-Fructose 6-phosphate + H2O -> D-Fructose + Phosphate | cytosol | - | WP_090089750.1 or WP_090091659.1 or WP_090091866.1 | -
Hexokinase (D-fructose:ATP) | ATP + D-Fructose -> ADP + D-Fructose 6-phosphate + H+ | cytosol | 2.7.1.4 | WP_090091020.1 or WP_090091164.1 | -
Mannose-6-phosphate isomerase | D-Mannose 6-phosphate <-> D-Fructose 6-phosphate | cytosol | 5.3.1.8 | WP_090089466.1 | -
N-acetylmannosamine 6-phosphate epimerase | N-Acetyl-D-mannosamine 6-phosphate <-> N-Acetyl-D-glucosamine 6-phosphate | cytosol | 5.1.3.9 | WP_090094358.1 | -
Adenosine hydrolase | Adenosine + H2O -> Adenine + D-Ribose | cytosol | 3.2.2.8 | WP_090094264.1 | -
Ribokinase | ATP + D-Ribose -> ADP + H+ + Alpha-D-Ribose 5-phosphate | cytosol | 2.7.1.15 | WP_090094265.1 or WP_090094473.1 | -
Phosphopentomutase | Alpha-D-Ribose 1-phosphate <-> Alpha-D-Ribose 5-phosphate | cytosol | 5.4.2, 5.4.2.2, 5.4.2.7 | WP_090092833.1 | -
Ribose 5-phosphate phosphatase | H2O + Alpha-D-Ribose 5-phosphate -> Phosphate + D-Ribose | cytosol | - | WP_090089750.1 or WP_090091659.1 or WP_090091866.1 | -
Alcohol dehydrogenase (butanol) | NAD+ + Butanol <-> Butanal + H+ + NADH | cytosol | 1.1.1, 1.1.1.- | - | -
Butyraldehyde:ferredoxin oxidoreductase | Butanal + H2O + Ferredoxin (oxidized form 4:2) <-> Butyrate (n-C4:0) + 3 H+ + Ferredoxin (reduced form 4:2) | cytosol | - | - | -
Acetyl-CoA:butyrate-CoA transferase | Acetyl-CoA + Butyrate (n-C4:0) -> Acetate + Butanoyl-CoA | cytosol | 2.8.3.8 | WP_090094409.1 and WP_090094410.1 | -
Pyruvate synthase | 2-Oxobutanoate + CoA + Ferredoxin (oxidized form 4:2) <-> CO2 + H+ + Propanoyl-CoA + Ferredoxin (reduced form 4:2) | cytosol | - | - | -
4-methyl-2-oxopentaoate dehydrogenase (ferredoxin) | 4-Methyl-2-oxopentanoate + CoA + Ferredoxin (oxidized form 4:2) <-> CO2 + H+ + Isovaleryl-CoA + Ferredoxin (reduced form 4:2) | cytosol | - | - | -
3-methyl-2-oxopentanoate dehydrogenase (ferredoxin) | (S)-3-Methyl-2-oxopentanoate + CoA + Ferredoxin (oxidized form 4:2) <-> CO2 + H+ + 2-Methylbutanoyl-CoA + Ferredoxin (reduced form 4:2) | cytosol | - | - | -
3-oxoacid CoA-transferase (Succinyl-CoA: 3-methylbutanoate) | Succinyl-CoA + 3-Methylbutanoic acid <-> Succinate + Isovaleryl-CoA | cytosol | - | WP_090094027.1 | -
Phosphate acetyltransferase | Phosphate + Propanoyl-CoA -> CoA + Propanoyl phosphate | cytosol | 2.3.1.8 | WP_090090258.1 | -
Propionate kinase | ADP + Propanoyl phosphate <-> ATP + Propionate (n-C3:0) | cytosol | 2.7.2.15 | WP_090090261.1 | -
Acetate-CoA ligase (ADP-forming) | ATP + CoA + Propionate (n-C3:0) -> ADP + Phosphate + Propanoyl-CoA | cytosol | 6.2.1.13 | - | -
Allantoate amidohydrolase | Allantoate + 2 H+ + 2 H2O -> CO2 + 2 Ammonium + (-)-Ureidoglycolate | cytosol | 3.5.3.9 | - | -
N-acetyl-D-mannosamine kinase | N-Acetyl-D-mannosamine + ATP -> N-Acetyl-D-mannosamine 6-phosphate + ADP + H+ | cytosol | 2.7.1.60 | WP_090094272.1 | -
L-fucose isomerase | D Arabinose <-> D-Ribulose | cytosol | 5.3.1.3 | WP_090087673.1 | -
Arginine deiminase | L-Arginine + H2O -> L-Citrulline + Ammonium | cytosol | 3.5.3.6 | WP_090091419.1 | -
L-ascorbate 6-phosphate lactonase | L-ascorbate-6-phosphate + H2O -> 3-keto-L-gulonate-6-phosphate + H+ | cytosol | 3.1.1.- | WP_090092173.1 | -
3-keto-L-gulonate 6-phosphate decarboxylase | 3-keto-L-gulonate-6-phosphate + H+ -> CO2 + L-Xylulose 5-phosphate | cytosol | 4.1.1.85 | - | -
L-xylulose 5-phosphate 3-epimerase | L-Xylulose 5-phosphate -> L-Ribulose 5-phosphate | cytosol | 5.1.3.22 | WP_090092158.1 or WP_090092161.1 | -
L-ribulose-phosphate 4-epimerase | L-Ribulose 5-phosphate <-> D-Xylulose 5-phosphate | cytosol | 5.1.3.4 | WP_090092161.1 | -
6-phospho-beta-glucosidase | H2O + 6pgg c -> D-Glucose 6-phosphate + D-Glucose | cytosol | - | WP_090091648.1 or WP_090091695.1 | -
3,5-cyclic-nucleotide phosphodiesterase | H2O + Cyclic diguanosine monophosphate -> H+ + 5-Phosphoguanylyl(3->5)guanosine | cytosol | - | WP_090088589.1 or WP_090089445.1 or WP_090089730.1 or WP_090089986.1 or WP_090091354.1 or WP_090091394.1 or WP_090093942.1 or WP_090094469.1 or WP_090094472.1 | -
Cytidine hydrolase | Cytidine + H2O -> Cytosine + D-Ribose | cytosol | 3.2.2.8 | WP_090092540.1 or WP_090094264.1 | -
Deoxyribokinase | ATP + Deoxyribose -> 2-Deoxy-D-ribose 5-phosphate + ADP + H+ | cytosol | 2.7.1.15 | WP_090094265.1 or WP_090094473.1 | -
Deoxyribose-phosphate aldolase | 2-Deoxy-D-ribose 5-phosphate -> Acetaldehyde + Glyceraldehyde 3-phosphate | cytosol | 4.1.2.4 | WP_090088216.1 | -
Tagatose-bisphosphate aldolase | D-Tagatose 1,6-biphosphate <-> Dihydroxyacetone phosphate + Glyceraldehyde 3-phosphate | cytosol | 4.1.2.40 | - | -
Glycerol-3-phosphate dehydrogenase (NADP) | Glycerol 3-phosphate + NADP+ <-> Dihydroxyacetone phosphate + H+ + NADPH | cytosol | 1.1.1.94 | WP_090089124.1 or WP_090090175.1 | -
Phosphopentomutase 2 (deoxyribose) | 2-Deoxy-D-ribose 1-phosphate <-> 2-Deoxy-D-ribose 5-phosphate | cytosol | 5.4.2.7 | WP_090092833.1 | -
Beta-fructofuranosidase | H2O + Sucrose 6-phosphate -> D-Fructose + D-Glucose 6-phosphate | cytosol | 3.2.1.26 | WP_090091018.1 | -
Formyl-CoA Transferase | Formyl-CoA + Oxalate <-> Formate + Oxalyl-CoA | cytosol | 2.8.3.16 | WP_090091202.1 | -
Fructose-1-phosphate kinase | ATP + D-Fructose 1-phosphate -> ADP + D-Fructose 1,6-bisphosphate + H+ | cytosol | 2.7.1.56 | WP_090091348.1 | -
A-galactosidase (melibiose) | H2O + Melibiose -> D-Galactose + D-Glucose | cytosol | 3.2.1.22 | WP_090092138.1 or WP_090094441.1 | -
Galactokinase | ATP + D-Galactose <-> ADP + Alpha-D-Galactose 1-phosphate + H+ | cytosol | 2.7.1.6 | - | -
UDPglucose--hexose-1-phosphate uridylyltransferase | Alpha-D-Galactose 1-phosphate + UDPglucose <-> D-Glucose 1-phosphate + UDPgalactose | cytosol | 2.7.7.12 | WP_090091720.1 | -
UDPglucose 4-epimerase | UDPglucose <-> UDPgalactose | cytosol | 5.1.3.2 | WP_090087923.1 or WP_090089518.1 or WP_090091026.1 | -
Galactitol-1-phosphate dehydrogenase | Galactitol 1-phosphate + NAD+ <-> H+ + NADH + D-Tagatose 6-phosphate | cytosol | 1.1.1.251, 1.1.1. | - | -
Phosphofructokinase | ATP + D-Tagatose 6-phosphate -> ADP + H+ + D-Tagatose 1,6-biphosphate | cytosol | 2.7.1.56 | WP_090093183.1 or WP_090093972.1 | -
3-hydroxyadipyl-CoA dehydrogenase (NAD+) | (3S)-3-Hydroxyadipyl-CoA + NAD+ <-> H+ + NADH + 3-Oxoadipyl-CoA | cytosol | 1.1.1.35 | - | -
Hydroxypyruvate reductase (NADH) | H+ + Hydroxypyruvate + NADH -> (R)-Glycerate + NAD+ | cytosol | 1.1.1.81 | WP_090091205.1 | -
Acetyl-CoA:hexanoate-CoA transferase | Acetyl-CoA + Hexanoate (n-C6:0) -> Acetate + Hexanoyl-CoA (n-C6:0CoA) | cytosol | 2.8.3.8 | WP_090094409.1 and WP_090094410.1 | -
Ketoinositol reductase | Myo-Inositol + NADP+ <-> H+ + NADPH + 2-Inosose | cytosol | - | WP_090091369.1 | -
Lacaldehyde reductase (S-propane-1,2-diol forming) | H+ + L-Lactaldehyde + NADH <-> (S)-Propane-1,2-diol + NAD+ | cytosol | 1.1.1.77 | WP_090091364.1 | -
2-Oxobutanoate formate lyase | 2-Oxobutanoate + CoA -> Formate + Propanoyl-CoA | cytosol | 2.3.1.54 | WP_090091359.1 and WP_090091360.1 | -
Phenylacetate-CoA ligase | ATP + CoA + Phenylacetic acid -> AMP + Phenylacetyl-CoA + Diphosphate | cytosol | 6.2.1.30 | WP_090094466.1 | -
Phosphoglycolate phosphatase | 2-Phosphoglycolate + H2O -> Glycolate + Phosphate | cytosol | 3.1.3.18 | WP_090090528.1 or WP_090091708.1 or WP_090091770.1 or WP_090094143.1 or WP_090094312.1 | -
Phosphomannomutase | D-Mannose 1-phosphate <-> D-Mannose 6-phosphate | cytosol | 5.4.2.8 | WP_090089315.1 | -
Mannose 6-phosphate phosphatase | H2O + D-Mannose 6-phosphate -> D-Mannose + Phosphate | cytosol | - | WP_090089750.1 or WP_090091659.1 or WP_090091866.1 | -
Sucrose hydrolyzing enzyme | H2O + Sucrose -> D-Fructose + D-Glucose | cytosol | 3.2.1.48 | WP_090089434.1 or WP_090091018.1 | -
Trehalose-6-phosphate hydrolase | H2O + Alpha,alpha'-Trehalose 6-phosphate -> D-Glucose 6-phosphate + D-Glucose | cytosol | 3.2.1.93 | WP_090089432.1 | -
Alpha,alpha-trehalase (periplasm) | H2O + Trehalose -> 2 D-Glucose | periplasm | 3.2.1.28 | - | -
Uridine hydrolase | H2O + Uridine -> D-Ribose + Uracil | cytosol | 3.2.2.3 | WP_090092540.1 or WP_090094264.1 | -
Xylose isomerase | D-Xylose <-> D-Xylulose | cytosol | 5.3.1.5 | - | -
Xylulokinase | ATP + D-Xylulose -> ADP + H+ + D-Xylulose 5-phosphate | cytosol | 2.7.1.17 | WP_090088261.1 or WP_090088686.1 | -
Amylomaltase (maltotriose) | Maltose + Maltotriose -> D-Glucose + Maltotetraose | cytosol | 2.4.1.25 | WP_090089742.1 | -
Amylomaltase (maltotetraose) | Maltose + Maltotetraose -> D-Glucose + Maltopentaose | cytosol | 2.4.1.25 | WP_090089742.1 | -
Amylomaltase (maltopentaose) | Maltose + Maltopentaose -> D-Glucose + Maltohexaose | cytosol | 2.4.1.25 | WP_090089742.1 | -
Amylomaltase (maltohexaose) | Maltose + Maltohexaose -> D-Glucose + Maltoheptaose | cytosol | 2.4.1.25 | WP_090089742.1 | -
Maltodextrin glucosidase (maltoheptaose) | H2O + Maltoheptaose -> D-Glucose + Maltohexaose | cytosol | 3.2.1.20 | WP_090089434.1 or WP_090092138.1 or WP_090094441.1 | -
Maltodextrin glucosidase (maltohexaose) | H2O + Maltohexaose -> D-Glucose + Maltopentaose | cytosol | 3.2.1.20 | WP_090089434.1 or WP_090092138.1 or WP_090094441.1 | -
Maltodextrin glucosidase (maltopentaose) | H2O + Maltopentaose -> D-Glucose + Maltotetraose | cytosol | 3.2.1.74 | WP_090089434.1 or WP_090092138.1 or WP_090094441.1 | -
Maltodextrin glucosidase (maltotetraose) | H2O + Maltotetraose -> D-Glucose + Maltotriose | cytosol | - | WP_090089434.1 or WP_090092138.1 or WP_090094441.1 | -
Maltodextrin glucosidase (maltotriose) | H2O + Maltotriose -> D-Glucose + Maltose | cytosol | 3.2.1.20 | WP_090089434.1 or WP_090092138.1 or WP_090094441.1 | -
Glycerol-3-phosphatase | Glycerol 3-phosphate + H2O -> Glycerol + Phosphate | cytosol | 3.1.3.21 | WP_090089750.1 or WP_090091659.1 or WP_090091866.1 | -
Glycerol dehydrogenase | Glycerol + NAD+ -> Dihydroxyacetone + H+ + NADH | cytosol | 1.1.1.6 | WP_090092393.1 | -
Glycerol kinase | ATP + Glycerol -> ADP + Glycerol 3-phosphate + H+ | cytosol | 2.7.1.30 | WP_090094085.1 | -

Subsystem: Alternate Carbon Metabolism